Organism: Sandaracinobacteroides saxicola. Proteins placed by automatic annotation (unreviewed entries).

Other members. Genes: lspA (H3309_06910, A0A7G5ILD6)

Pathway: lipoprotein biosynthesis (signal peptide cleavage) (protein modification) in Sandaracinobacteroides saxicola.
